MapMan bin: Protein homeostasis > proteolysis > serine-type peptidase activities > S54-class protease (RBL))
Species: Schrenkiella parvula
Database: MapMan bin assignment (PLAZA 5.0)
Identifier: 19.4.2.6
Parent bin: Protein homeostasis > proteolysis > serine-type peptidase activities

Genes assigned to this bin (18):
- Sp2g21890
- Sp5g03640
- Sp6g35640
- Sp5g04420
- Sp7g21150
- Sp5g33030
- Sp1g11310
- Sp3g06860
- Sp7g03560
- Sp2g01460
- Sp4g23460
- Sp5g08600
- Sp1g16570
- Sp5g05830
- Sp3g15750
- Sp1g39140
- Sp4g11860
- Sp1g22950
